Organism: Calotropis gigantea
Source: CgiganteaCyc enzyme list, placed on PMN pathways by enzyme name (computationally predicted pathway/genome database)

Reaction steps:
1. protoheme + (2E,6E)-farnesyl diphosphate + H2O => ferroheme o + diphosphate (EC 2.5.1.141)
   enzyme: heme o biosynthesis, encoded by CAL_G009016
2. ferroheme o + H2O + an oxidized electron carrier => ferroheme i + a reduced two electron carrier
   enzyme: heme a synthase, encoded by CAL_G010954
3. ferroheme i + H2O + an oxidized electron carrier => hydroxyferroheme i + a reduced two electron carrier
   enzyme: heme a synthase, encoded by CAL_G010954
4. hydroxyferroheme i => ferroheme a + H2O (spontaneous)

Genes (2): CAL_G009016, CAL_G010954

This is the pathway heme a biosynthesis

Identifier: PWY-7856
Pathway class: Heme Biosynthesis
Linked pathways: protoheme -> heme b biosynthesis II (oxygen-independent) -> heme b biosynthesis I (aerobic)
Evidence in the reference record: experimental
